Coenzyme F0 biosynthesis in Natronorubrum texcoconense

Class: Cofactor biosynthesis. Proteins placed by automatic annotation (unreviewed entries).

Member: 7,8-didemethyl-8-hydroxy-5-deazariboflavin synthase (EC 4.3.1.32). Genes: cofG (SAMN04515672_2169, A0A1G8YI01)
  5-amino-5-(4-hydroxybenzyl)-6-(D-ribitylimino)-5,6-dihydrouracil + S-adenosyl-L-methionine = 7,8-didemethyl-8-hydroxy-5-deazariboflavin + 5'-deoxyadenosine + L-methionine + NH4(+) + H(+) [RHEA:55204]
